Clusters of the STRING functional association network
Organism: Brevundimonas diminuta
Each line gives the genes, then the name.

GCA_000988015_00363, GCA_000988015_00364, GCA_000988015_00365, GCA_000988015_00366, GCA_000988015_00367, GCA_000988015_00368, GCA_000988015_00369, GCA_000988015_00370, GCA_000988015_00371, GCA_000988015_00372 -> Mixed, incl. Spermidine synthase activity, and Prokaryotic dksA/traR C4-type zinc finger
GCA_000988015_00367, GCA_000988015_00368, GCA_000988015_00369, GCA_000988015_00370, GCA_000988015_00371 -> Mixed, incl. Prokaryotic dksA/traR C4-type zinc finger
CD943_06455, CD943_06460, CD943_06465, def, CD943_06475, fmt, truA -> Mixed, incl. Formyl transferase, and tRNA pseudouridine synthesis
CD943_15415, yqfA, CD943_11010, CD943_01720, CD943_01730, CD943_02135, yoaE_1, CD943_07100, CD943_13535, CD943_13540, CD943_13550, yabI -> Mostly uncharacterized, incl. CBS domain, and Peptidase M13
CD943_15415, yqfA, CD943_11010, CD943_02135, yoaE_1 -> Mixed, incl. CBS domain, and Ribosomal RNA methyltransferase, FtsJ domain
CD943_11650, CD943_11645, CD943_11640, CD943_04090, CD943_03540, ytcD, CD943_02970, CD943_02965, CD943_02960, CD943_15550, CD943_14920, GCA_000988015_00767, CD943_14905, CD943_14245, CD943_14240, CD943_14110, CD943_14105, CD943_14100, CD943_13940, CD943_00700, GCA_000988015_01206, CD943_00705, CD943_00810, CD943_01525, CD943_10355, GCA_000988015_01584, CD943_05140, CD943_05670, CD943_05675, CD943_05680, CD943_05685, ybaA, GCA_000988015_02288, CD943_06740, CD943_06990, GCA_000988015_02428, GCA_000988015_02429, CD943_07955, CD943_07960, CD943_07970, CD943_07975, CD943_00625, CD943_00635 -> Mostly uncharacterized, incl. Glyoxalase/Bleomycin resistance protein/Dihydroxybiphenyl dioxygenase, and Cellular response to oxygen-containing compound
CD943_04090, ytcD, CD943_02970, CD943_02965, CD943_02960, CD943_15550, CD943_14920, GCA_000988015_00767, CD943_14905, CD943_14245, CD943_14240, CD943_13940, CD943_01525, GCA_000988015_01584, CD943_05670, CD943_05675, CD943_05680, CD943_05685, ybaA, GCA_000988015_02288, CD943_06740, CD943_00625, CD943_00635 -> Mixed, incl. Glyoxalase/Bleomycin resistance protein/Dihydroxybiphenyl dioxygenase, and HxlR-like helix-turn-helix
ytcD, CD943_15550, CD943_14920, CD943_13940, CD943_01525, CD943_05670, CD943_05675, CD943_05680, CD943_05685, ybaA -> Mixed, incl. Carbon-sulfur lyase activity, and PhnB-like
CD943_13940, CD943_05675, CD943_05680, CD943_05685, ybaA -> Glyoxalase/Bleomycin resistance protein/Dihydroxybiphenyl dioxygenase, and Activator of Hsp90 ATPase homolog 1-like protein
CD943_02970, CD943_02965, CD943_02960, CD943_14245, CD943_14240 -> Mixed, incl. WYL domain, and Glyoxalase-like domain, group 6
CD943_11650, CD943_11645, CD943_11640, CD943_03540, CD943_14110, CD943_14105, CD943_14100, CD943_00700, GCA_000988015_01206, CD943_00705, CD943_00810, CD943_10355, CD943_05140, CD943_06990, GCA_000988015_02428, GCA_000988015_02429, CD943_07955, CD943_07960, CD943_07970, CD943_07975 -> Mixed, incl. Major Facilitator Superfamily, and Response to oxidative stress
CD943_03540, CD943_00700, GCA_000988015_01206, CD943_00705, CD943_00810, CD943_10355, CD943_06990, CD943_07955, CD943_07960, CD943_07970, CD943_07975 -> Mostly uncharacterized, incl. Gas transport, and Regulation of isomerase activity
CD943_00700, GCA_000988015_01206, CD943_00705, CD943_00810, CD943_10355, CD943_06990 -> Mixed, incl. Gas transport, and Regulation of isomerase activity
CD943_03540, CD943_07955, CD943_07960, CD943_07970, CD943_07975 -> Mixed, incl. Response to starvation, and ferredoxin-NADP+ reductase activity
CD943_14110, CD943_14105, CD943_14100, CD943_05140, GCA_000988015_02428, GCA_000988015_02429 -> Mixed, incl. HIT domain, and Oxoglutarate/iron-dependent dioxygenase
CD943_13130, CD943_13120, CD943_13115, GCA_000988015_00142, CD943_13110, CD943_13105, sdh, CD943_11625, GCA_000988015_00282, GCA_000988015_00283, CD943_11620, CD943_11405, CD943_00805, CD943_01980, GCA_000988015_01426, CD943_07455, CD943_07460, CD943_07465, CD943_07475, CD943_09725, arsC, arsB, CD943_09710, arsH, GCA_000988015_02904 -> Mostly uncharacterized, incl. ArsC family, and Phosphoprotein phosphatase activity
CD943_11405, CD943_00805, CD943_01980, GCA_000988015_01426, CD943_07455, CD943_07460, CD943_07465, CD943_07475, CD943_09725, arsC, arsB, CD943_09710, arsH -> Mixed, incl. ArsC family, and Phosphoprotein phosphatase activity
CD943_09725, arsC, arsB, CD943_09710, arsH -> Mixed, incl. Protein homotetramerization, and Response to arsenic-containing substance
CD943_00805, CD943_07455, CD943_07460, CD943_07465, CD943_07475 -> Phosphoprotein phosphatase activity, and Polyketide cyclase/dehydrase
CD943_01545, era, rnc, lepB, acpS, CD943_01580 -> Mixed, incl. LOG family, and mRNA processing
CD943_13130, CD943_13120, CD943_13115, GCA_000988015_00142, CD943_13110, CD943_13105, sdh, CD943_11625, GCA_000988015_00282, GCA_000988015_00283, CD943_11620, GCA_000988015_02904 -> Mostly uncharacterized, incl. Uncharacterized protein YbaP-like, and Alkylbase DNA N-glycosylase activity
CD943_13105, sdh, CD943_11625, GCA_000988015_00282, GCA_000988015_00283, CD943_11620 -> Mixed, incl. Alkylbase DNA N-glycosylase activity, and Serine aminopeptidase, S33
CD943_13130, CD943_13120, CD943_13115, GCA_000988015_00142, CD943_13110, GCA_000988015_02904 -> Mixed, incl. Uncharacterized protein YbaP-like, and Endoribonuclease activity
CD943_00715, CD943_00720, trmFO, CD943_09045, yciB, CD943_09065, CD943_09070 -> Mixed, incl. MnmG, N-terminal domain, and Helix_turn_helix multiple antibiotic resistance protein
CD943_12555, CD943_12550, GCA_000988015_00075, CD943_12050, CD943_11950, lrp_4, dmlR_2, CD943_15190, CD943_15185, CD943_15180, CD943_15175, yhhW_3, GcvA, CD943_10075, GCA_000988015_01626, CD943_05625, lrp_1, GCA_000988015_02290, GCA_000988015_02291, rhtB, CD943_07270, CD943_07640, CD943_07645, typA, CD943_08110, CD943_08570, CD943_08575, oxyR, CD943_08810, GcvA-2, GCA_000988015_02685, GCA_000988015_02941, CD943_09505, CD943_09515, CD943_09520 -> Mixed, incl. LysR substrate binding domain, and AsnC-type HTH domain
CD943_12050, dmlR_2, CD943_15190, CD943_15185, CD943_15180, CD943_15175, yhhW_3, GcvA, CD943_10075, GCA_000988015_01626, CD943_05625, CD943_07270, CD943_07640, CD943_07645, typA, CD943_08110, oxyR, CD943_08810, GcvA-2, GCA_000988015_02685, GCA_000988015_02941, CD943_09505, CD943_09515, CD943_09520 -> Mixed, incl. LysR substrate binding domain, and Pirin, C-terminal domain
CD943_12050, dmlR_2, GcvA, CD943_10075, GCA_000988015_01626, CD943_05625, CD943_07640, CD943_07645, typA, CD943_08110, oxyR, CD943_08810, GcvA-2, GCA_000988015_02685, GCA_000988015_02941, CD943_09505, CD943_09515, CD943_09520 -> LysR substrate binding domain, and Ribosomal large subunit assembly
CD943_12050, dmlR_2, GcvA, CD943_10075, GCA_000988015_01626, CD943_05625, CD943_07640, CD943_07645, typA, CD943_08110, oxyR, GCA_000988015_02941 -> LysR substrate binding domain, and Ribosomal large subunit assembly
dmlR_2, CD943_10075, GCA_000988015_01626, CD943_08110, GCA_000988015_02941 -> LysR substrate binding domain
CD943_08810, GcvA-2, GCA_000988015_02685, CD943_09505, CD943_09515, CD943_09520 -> Mixed, incl. Domain of unknown function DUF418, and Pyridoxal phosphate homeostasis protein
CD943_15190, CD943_15185, CD943_15180, CD943_15175, yhhW_3 -> Pirin, C-terminal domain, and Isochorismatase-like
CD943_12555, CD943_12550, GCA_000988015_00075, lrp_1, GCA_000988015_02290, GCA_000988015_02291, rhtB -> Amino acid transmembrane transporter activity, and AsnC-type HTH domain
CD943_12620, CD943_12615, CD943_03080, CD943_00790, CD943_00795, CD943_01270, GCA_000988015_01282, CD943_01290, CD943_01295, CD943_10525, CD943_10530, CD943_09875, CD943_09880, CD943_09885, CD943_09890, CD943_09905, CD943_09910, CD943_09915, CD943_09920, GCA_000988015_01670, CD943_12950, CD943_12955, CD943_12960, CD943_12965, CD943_12970, ku, CD943_05570, CD943_06385, CD943_06390, BenE, GCA_000988015_02386, GCA_000988015_02387, GCA_000988015_02388, GCA_000988015_02389, GCA_000988015_02390, GCA_000988015_02391, GCA_000988015_02392, GCA_000988015_02393, GCA_000988015_02394, GCA_000988015_02395, CD943_08075, CD943_08085, CD943_08090, CD943_09245, CD943_09250 -> Mostly uncharacterized, incl. Ferritin-like, and YceI-like domain
CD943_12620, CD943_12615, CD943_03080, CD943_00790, CD943_00795, CD943_01270, GCA_000988015_01282, CD943_01290, CD943_01295, CD943_10525, CD943_10530, CD943_09875, CD943_09880, CD943_09885, CD943_09890, CD943_09905, CD943_09910, CD943_09915, CD943_09920, GCA_000988015_01670, CD943_12950, CD943_12955, CD943_12960, CD943_12965, CD943_12970, CD943_05570, CD943_06385, CD943_06390, BenE, CD943_08075, CD943_08085, CD943_08090, CD943_09245, CD943_09250 -> Mixed, incl. Ferritin-like, and YceI-like domain
CD943_12620, CD943_12615, CD943_03080, CD943_00790, CD943_00795, CD943_01270, GCA_000988015_01282, CD943_10525, CD943_10530, CD943_09905, CD943_09910, CD943_09915, CD943_09920, CD943_05570, CD943_06385, CD943_06390, BenE, CD943_08075, CD943_08085, CD943_08090, CD943_09245, CD943_09250 -> Mixed, incl. YceI-like domain, and Prokaryotic cytochrome b561
CD943_12620, CD943_12615, CD943_00790, CD943_00795, CD943_01270, GCA_000988015_01282, CD943_10525, CD943_10530, CD943_09905, CD943_09910, CD943_09915, CD943_09920, CD943_06385, CD943_06390, BenE -> Mixed, incl. YceI-like domain, and Prokaryotic cytochrome b561
CD943_12620, CD943_12615, CD943_09905, CD943_09910, CD943_09915, CD943_09920 -> Mixed, incl. Prokaryotic cytochrome b561, and Trehalose metabolic process
CD943_00790, CD943_00795, CD943_01270, CD943_06385, CD943_06390, BenE -> YceI-like domain, and 3Fe-4S
CD943_03080, CD943_05570, CD943_08075, CD943_08085, CD943_08090, CD943_09245, CD943_09250 -> Mixed, incl. Ion channel, and 2-oxoglutarate-dependent dioxygenase activity
CD943_01290, CD943_01295, CD943_09875, CD943_09880, CD943_09885, CD943_09890, GCA_000988015_01670, CD943_12950, CD943_12955, CD943_12960, CD943_12970 -> Mixed, incl. Ferritin-like, and Stress-induced protein, KGG, repeat
